Target: Dync2i1
Organism: Mus musculus (translated from human by orthology)
Evidence: text mining, prediction, high-throughput screens or automatic expansion of pathway diagrams; not curated as such by hand
Identifier: Q8C761
Protein name: Cytoplasmic dynein 2 intermediate chain 1

Text-mined or predicted regulation:
- Transcription factors without a cited paper, each regulates transcription of Dync2i1: Atf7, Clock, Epas1, Foxk2, Gm28047, Hinfp, Hsf1, Pknox1, Pou4f2, Setdb1, Sox6, Zeb2, Zfp110, Zfp369 [ReMap, DoRothEA confidence D]; Cebpa, Ctcf, Egr1, Esr1, Ets1, Fos, Foxa1, Foxp1, Gata3, Hnf4a, Stat1, Tfap2c, Znf263 [PAZAR, DoRothEA confidence D]; Mxi1, Nr2c2, Nr3c1, Nrf1, Sin3a, Srf, Tcf12 [ENCODE-proximal]